A KEGG organism pathway
Organism: Methylomonas montana (Prokaryotes > Bacteria > other Gammaproteobacteria > Methylomonas)
Derived from the reference map by orthology, which does not show that the pathway is active here.

Reactions
- trans,trans-Farnesyl diphosphate => Presqualene diphosphate. 2 trans,trans-Farnesyl diphosphate <=> Diphosphate + Presqualene diphosphate (R00702, EC 2.5.1.96). Catalysed by 4,4'-diapophytoene synthase: QZJ86_06485.
- Presqualene diphosphate => 4,4'-Diapophytoene. Presqualene diphosphate <=> 4,4'-Diapophytoene + Diphosphate (R09793, EC 2.5.1.96). Catalysed by 4,4'-diapophytoene synthase: QZJ86_06485.

The pathway described above: Carotenoid biosynthesis - Methylomonas montana
KEGG pathway mmot00906
Class: Metabolism > Metabolism of terpenoids and polyketides
